Isopentenyl diphosphate biosynthesis via mevalonate pathway in Moelleriella libera RCEF 2490

Class: Isoprenoid biosynthesis. Proteins placed by automatic annotation (unreviewed entries).

Sub-pathway: isopentenyl diphosphate from (R)-mevalonate
Step 1 of 3: mevalonate kinase (EC 2.7.1.36). Genes: AAL_03172 (A0A168ECB8)
  (R)-mevalonate + ATP = (R)-5-phosphomevalonate + ADP + H(+) [RHEA:17065]
Step 3 of 3: diphosphomevalonate decarboxylase (EC 4.1.1.33). Genes: AAL_08266 (A0A167VS73)
  (R)-5-diphosphomevalonate + ATP = isopentenyl diphosphate + ADP + CO2 + phosphate [RHEA:23732]

Not placed at a step:
Other members. Genes: AAL_02287 (A0A168FCB1)
